Phenylalanine, tyrosine and tryptophan biosynthesis - Deinococcus sonorensis
KEGG pathway dsc00400
Organism: Deinococcus sonorensis (Prokaryotes > Bacteria > Deinococcota > Deinococcus)
Genes are placed on KEGG's reference pathway by orthology. The organism may not use every step.
Only part of this genome's gene assignments is listed here.
Class: Metabolism > Amino acid metabolism

Tryptophan biosynthesis, chorismate => tryptophan (module M00023, complete in this genome):
Step 1: Chorismate => Anthranilate. Chorismate + Ammonia <=> Anthranilate + Pyruvate + H2O (R00985, EC 4.1.3.27). Catalysed by anthranilate synthase component I: trpE (ABOD76_17165); anthranilate synthase component II: ABOD76_17175. Alternatively: Chorismate + L-Glutamine <=> Anthranilate + Pyruvate + L-Glutamate (R00986, EC 4.1.3.27). Catalysed by anthranilate synthase component I: trpE; anthranilate synthase component II: ABOD76_17175.
Step 2: Anthranilate <=> N-(5-Phospho-D-ribosyl)anthranilate. Reaction R01073.
Step 3: N-(5-Phospho-D-ribosyl)anthranilate <=> 1-(2-Carboxyphenylamino)-1-deoxy-D-ribulose 5-phosphate. Reaction R03509.
Step 4: 1-(2-Carboxyphenylamino)-1-deoxy-D-ribulose 5-phosphate <=> Indoleglycerol phosphate. 1-(2-Carboxyphenylamino)-1-deoxy-D-ribulose 5-phosphate <=> Indoleglycerol phosphate + CO2 + H2O (R03508, EC 4.1.1.48). Catalysed by indole-3-glycerol phosphate synthase: trpC (ABOD76_15290).
Step 5: Indoleglycerol phosphate <=> L-Tryptophan. L-Serine + Indoleglycerol phosphate <=> L-Tryptophan + D-Glyceraldehyde 3-phosphate + H2O (R02722, EC 4.2.1.20). Catalysed by tryptophan synthase alpha chain: trpA (ABOD76_18295).

Further reactions:
3-Dehydroquinate <=> 3-Dehydroshikimate. 3-Dehydroquinate <=> 3-Dehydroshikimate + H2O (R03084, EC 4.2.1.10). Catalysed by 3-dehydroquinate dehydratase II: aroQ (ABOD76_12685).
Shikimate 3-phosphate <=> 5-O-(1-Carboxyvinyl)-3-phosphoshikimate. Phosphoenolpyruvate + Shikimate 3-phosphate <=> Orthophosphate + 5-O-(1-Carboxyvinyl)-3-phosphoshikimate (R03460, EC 2.5.1.19). Catalysed by 3-phosphoshikimate 1-carboxyvinyltransferase: aroA (ABOD76_17125).
Phenylpyruvate <=> L-Phenylalanine. L-Phenylalanine + 2-Oxoglutarate <=> Phenylpyruvate + L-Glutamate (R00694, EC 2.6.1.9). Catalysed by histidinol-phosphate aminotransferase: ABOD76_14605.
3-(4-Hydroxyphenyl)pyruvate <=> L-Tyrosine. L-Tyrosine + 2-Oxoglutarate <=> 3-(4-Hydroxyphenyl)pyruvate + L-Glutamate (R00734, EC 2.6.1.9). Catalysed by histidinol-phosphate aminotransferase: ABOD76_14605.
Indoleglycerol phosphate <=> Indole. Indoleglycerol phosphate <=> Indole + D-Glyceraldehyde 3-phosphate (R02340, EC 4.2.1.20). Catalysed by tryptophan synthase alpha chain: trpA.
Indole => L-Tryptophan. L-Serine + Indole <=> L-Tryptophan + H2O (R00674, EC 4.2.1.20). Catalysed by tryptophan synthase alpha chain: trpA.

Modules complete in this genome:
Shikimate pathway, phosphoenolpyruvate + erythrose-4P => chorismate (M00022)
Tryptophan biosynthesis, chorismate => tryptophan (M00023)
